Protoheme biosynthesis in Ganoderma sinense ZZ0214-1

Class: Porphyrin-containing compound metabolism. Proteins placed by automatic annotation (unreviewed entries).

Sub-pathway: protoheme from protoporphyrin-IX
Step 1 of 1: protoporphyrin ferrochelatase (EC 4.98.1.1). Genes: GSI_03740 (A0A2G8SJS5)
  heme b + 2 H(+) = protoporphyrin IX + Fe(2+) [RHEA:22584]
